Organism: Rattus norvegicus (translated from human by orthology)

Regulation collected from pathway and interaction resources:
1. Kmt2a activates [this gene product] [SPIKE; PMID 15941828, 18082152]
2. Rara acts on [this gene product] [SPIKE; PMID 16081280]
3. A0A8I6AEB9 activates (majority of sources) or inhibits [this gene product] [ReMap, TRRUST, DoRothEA confidence A; PMID 22085718]
4. D4A2J9 represses transcription of [this gene product] [SIGNOR; PMID 26847029]
5. Ezh2 induces transcription of [this gene product] [HTRI, HTRIdb; PMID 18460542]
6. Kmt2a induces transcription of [this gene product] [ExTRI, IntAct, ReMap, TFe, DoRothEA confidence A; PMID 18082152]
7. Tfap2a induces transcription of [this gene product] [ExTRI, NTNU.Curated, Pavlidis2021; PMID 23660297]
8. Transcription factors without a cited paper, each regulates transcription of [this gene product]: Rara [PAZAR, RegNetwork, TRED, DoRothEA confidence A]

Target: Hoxa7
Identifier: M0R7P7